Organism: Danio rerio

Ligands in cell-cell communication lists:
1. mdkb: listed by CellChatDB, ConnectomeDB2025; MK signalling; secreted signaling; inferred from the human pair; PMID 28356350, 10772929
2. adamts1: listed by ConnectomeDB2025; inferred from the human pair; PMID 36028175
3. apoeb (Apolipoprotein Eb): listed by ConnectomeDB2025; inferred from the human pair; PMID 22622580, 2779654, 31677479
4. appb: listed by ConnectomeDB2025; inferred from the human pair; PMID 12212791, 7543026
5. c1qa: listed by ConnectomeDB2025; inferred from the human pair; PMID 11560994
6. c1qb: listed by ConnectomeDB2025; inferred from the human pair; PMID 11560994
7. c3a.1: listed by ConnectomeDB2025; inferred from the human pair; PMID 10608878
8. calr3a: listed by ConnectomeDB2025; inferred from the human pair; PMID 16239148, 22045000, 22234309
9. ccn1: listed by ConnectomeDB2025; inferred from the human pair; PMID 22363611
10. ccn2a: listed by ConnectomeDB2025; inferred from the human pair; PMID 14585398
11. cemip: listed by ConnectomeDB2025; inferred from the human pair; PMID 36028175
12. cxcl8a: listed by ConnectomeDB2025; inferred from the human pair; PMID 19605848
13. f8: listed by ConnectomeDB2025; inferred from the human pair; PMID 12522143
14. f9b: listed by ConnectomeDB2025; inferred from the human pair; PMID 12522212
15. hgfac: listed by ConnectomeDB2025; inferred from the human pair; PMID 36028175
16. hmgb1a: listed by ConnectomeDB2025; inferred from the human pair; PMID 36028175
17. hmgb2a: listed by ConnectomeDB2025; inferred from the human pair; PMID 36028175
18. hpxb: listed by ConnectomeDB2025; inferred from the human pair; PMID 15947085
19. hsp90aa1.2: listed by ConnectomeDB2025; inferred from the human pair; PMID 11290339, 31273033
20. hsp90b1: listed by ConnectomeDB2025; inferred from the human pair; PMID 11248808, 11290339
21. hspa1b: listed by ConnectomeDB2025; inferred from the human pair; PMID 11290339
22. hspa4b: listed by ConnectomeDB2025; inferred from the human pair; PMID 27925208
23. igfbp7: listed by ConnectomeDB2025; inferred from the human pair; PMID 36028175
24. lipca: listed by ConnectomeDB2025; inferred from the human pair; PMID 7721852
25. lpla: listed by ConnectomeDB2025; inferred from the human pair; PMID 1281473, 7510694, 7989348
26. lrpap1: listed by ConnectomeDB2025; inferred from the human pair; PMID 1374383, 1718973
27. ly6m2: listed by ConnectomeDB2025; inferred from the human pair; PMID 10896774
28. mbl2: listed by ConnectomeDB2025; inferred from the human pair; PMID 11560994, 21054788, 14531999
29. mdka: listed by CellChatDB; MK signalling; secreted signaling; PMID 28356350
30. mmp13b: listed by ConnectomeDB2025; inferred from the human pair; PMID 10514495, 32694578
31. mmp9: listed by ConnectomeDB2025; inferred from the human pair; PMID 11279011
32. pdgfba: listed by ConnectomeDB2025; inferred from the human pair; PMID 11854294
33. plat: listed by ConnectomeDB2025; inferred from the human pair; PMID 1502153
34. plaub: listed by ConnectomeDB2025; inferred from the human pair; PMID 10896774, 8490961
35. psap: listed by ConnectomeDB2025; inferred from the human pair; PMID 9707421
36. rca2.2: listed by ConnectomeDB2025; inferred from the human pair; PMID 11705989
37. serpina1: listed by ConnectomeDB2025; inferred from the human pair; PMID 8626456
38. serpinc1: listed by ConnectomeDB2025; inferred from the human pair; PMID 8626456
39. serpind1: listed by ConnectomeDB2025; inferred from the human pair; PMID 8626456
40. serpine1: listed by ConnectomeDB2025; inferred from the human pair; PMID 10896774, 15001579, 31792055, 8626514
41. serpine2: listed by ConnectomeDB2025; inferred from the human pair; PMID 14596620
42. serping1: listed by ConnectomeDB2025; inferred from the human pair; PMID 9388254
43. si:dkey-46g23.5: listed by ConnectomeDB2025; inferred from the human pair; PMID 10652313, 12194978, 1702392
44. slit2: listed by ConnectomeDB2025; inferred from the human pair; PMID 36028175
45. sparc: listed by ConnectomeDB2025; inferred from the human pair; PMID 36028175
46. tfa: listed by ConnectomeDB2025; inferred from the human pair; PMID 1464627, 15178744
47. tfpia: listed by ConnectomeDB2025; inferred from the human pair; PMID 8824219
48. thbs1a: listed by ConnectomeDB2025; inferred from the human pair; PMID 14991768, 7775583, 9045712
49. timp2a: listed by ConnectomeDB2025; inferred from the human pair; PMID 11279011, 32702237
50. timp3: listed by ConnectomeDB2025; inferred from the human pair; PMID 32694578
51. tnfaip6: listed by ConnectomeDB2025; inferred from the human pair; PMID 36028175
52. vwf: listed by ConnectomeDB2025; inferred from the human pair; PMID 22234691

Receptor: lrp1ab